Glycolate biosynthesis in Xanthobacter versatilis

Class: Organic acid metabolism. Proteins placed by automatic annotation (unreviewed entries).

Sub-pathway: glycolate from 2-phosphoglycolate
Step 1 of 1: phosphoglycolate phosphatase (EC 3.1.3.18). Genes: gph (Xaut_3219, A7IKA5)
  2-phosphoglycolate + H2O = glycolate + phosphate [RHEA:14369]
